One subsystem of Gut microbiome atlas model msp_1281, a genome-scale metabolic model of unclassified Elusimicrobia (metagenomic species pangenome msp_1281): 16 reactions.
The model file names no subsystems; reactions are grouped by the subsystem or pathway that their identifiers have in BiGG, VMH, KEGG or MetaCyc, so a group may be only a fragment of its pathway.

reaction | equation | compartment | EC | gene rule | PMID
serine O-acetyltransferase | Acetyl-CoA + L-Serine => CoA + O-Acetyl-L-serine | cytosol | 2.3.1.30 | - | -
O3-Acetyl-L-serine acetate-lyase (adding hydrogen sulfide) | H2S + O-Acetyl-L-serine => Acetate + H+ + L-Cysteine | cytosol | 2.5.1.47, 2.5.1.65, 4.2.99.8 | - | -
L-Cysteine L-homocysteine-lyase (deaminating) | H2O + L-Cysteine => NH3 + Pyruvate + H2S | cytosol | 4.1.99.1, 4.4.1.1, 4.4.1.8 | - | -
L-Cystine Lysteine-lyase (deaminating) | H2O + L-Cystine <=> NH3 + Pyruvate + Thiocysteine | cytosol | 4.4.1.1, 4.4.1.8 | - | -
L-Cysteine:oxygen oxidoreductase | O2 + L-Cysteine => H+ + 3-Sulfinoalanine | cytosol | 1.13.11.20 | - | -
L-Cysteine:2-oxoglutarate aminotransferase | 2-Oxoglutarate + L-Cysteine <=> L-Glutamate + Mercaptopyruvate | cytosol | 2.6.1.3, 2.6.1.1 | - | -
L-Cysteate:2-oxoglutarate aminotransferase | 2-Oxoglutarate + L-Cysteate <=> L-Glutamate + 3-Sulfopyruvate | cytosol | 2.6.1.1 | - | -
3-Sulfino-L-alanine:2-oxoglutarate aminotransferase | L-Glutamate + 3-Sulfinopyruvate => 2-Oxoglutarate + 3-Sulfinoalanine | cytosol | 2.6.1.1 | - | -
3-Mercaptolactate:NAD+ oxidoreductase | NADH + H+ + Mercaptopyruvate => NAD + 3-Mercaptolactate | cytosol | 1.1.1.27 | - | -
L-Serine hydro-lyase (deaminating) | L-Serine <=> H2O + Dehydroalanine | cytosol | 4.3.1.17 | - | -
5'-Methylthioadenosine:orthophosphate | Phosphate + H+ + 5-Methylthioadenosine <=> Adenine + methylthioribose-1-phosphate | cytosol | 2.4.2.28 | - | -
S-Adenosyl-L-homocysteine homocysteinylribohydrolase | H2O + S-Adenosyl-homocysteine <=> Adenine + S-Ribosylhomocysteine | cytosol | 3.2.2.9 | - | -
L-methionine:oxidized-thioredoxin S-oxidoreductase | L-Methionine S-oxide + trdrd => H2O + L-Methionine + trdox | cytosol | 1.8.4.13, 1.8.4.14 | - | -
ATP:L-methione S-adenosyltransferase | H2O + ATP + L-Methionine <=> Phosphate + PPi + S-Adenosyl-L-methionine | cytosol | 2.5.1.6 | - | -
S-Adenosyl-L-methionine:DNA (cytosine-5-)-methyltransferase | S-Adenosyl-L-methionine + DNA cytosine => S-Adenosyl-homocysteine + H+ + DNA 5-methylcytosine | cytosol | 2.1.1.37 | - | -
L-cysteate bisulfite-lyase (deaminating) | H2O + L-Cysteate => NH3 + Pyruvate + Sulfite | cytosol | 4.4.1.25 | - | -

Subsystem: Cysteine and methionine metabolism